# Folate biosynthesis - Toxoplasma gondii
KEGG pathway tgo00790
Organism: Toxoplasma gondii (Eukaryotes > Protists > Alveolates > Apicomplexans)
Projected from a reference pathway through KEGG orthologs, so not all of it need apply to this organism.
Class: Metabolism > Metabolism of cofactors and vitamins

## Tetrahydrofolate biosynthesis, GTP => THF (module M00126, partly present)
(1) GTP => Formamidopyrimidine nucleoside triphosphate. GTP + H2O <=> Formamidopyrimidine nucleoside triphosphate (R00428, EC 3.5.4.16). Catalysed by GTP cyclohydrolase IA: TGME49_253780 (7899920).
(2) Formamidopyrimidine nucleoside triphosphate => 2,5-Diaminopyrimidine nucleoside triphosphate. Formamidopyrimidine nucleoside triphosphate + H2O <=> 2,5-Diaminopyrimidine nucleoside triphosphate + Formate (R05046, EC 3.5.4.16). Catalysed by GTP cyclohydrolase IA: TGME49_253780.
(3) 2,5-Diaminopyrimidine nucleoside triphosphate <=> 2,5-Diamino-6-(5'-triphosphoryl-3',4'-trihydroxy-2'-oxopentyl)-amino-4-oxopyrimidine (R05048, EC 3.5.4.16). Catalysed by GTP cyclohydrolase IA: TGME49_253780.
(4) 2,5-Diamino-6-(5'-triphosphoryl-3',4'-trihydroxy-2'-oxopentyl)-amino-4-oxopyrimidine => 7,8-Dihydroneopterin 3'-triphosphate. 7,8-Dihydroneopterin 3'-triphosphate + H2O <=> 2,5-Diamino-6-(5'-triphosphoryl-3',4'-trihydroxy-2'-oxopentyl)-amino-4-oxopyrimidine (R04639, EC 3.5.4.16). Catalysed by GTP cyclohydrolase IA: TGME49_253780.
(5) 7,8-Dihydroneopterin 3'-triphosphate => Dihydroneopterin phosphate. Reaction R04638. No gene is listed for this step.
(6) Dihydroneopterin phosphate => 7,8-Dihydroneopterin. Reaction R04621. No gene is listed for this step.
* Alternative to steps 5-6: 7,8-Dihydroneopterin 3'-triphosphate => 7,8-Dihydroneopterin. 7,8-Dihydroneopterin 3'-triphosphate + 3 H2O <=> 7,8-Dihydroneopterin + 3 Orthophosphate (R04620, EC 3.1.3.1). Catalysed by alkaline phosphatase D: TGME49_252380 (7894258), TGME49_265830 (7893752).
(7) 7,8-Dihydroneopterin => 6-(Hydroxymethyl)-7,8-dihydropterin. Reaction R03504. No gene is listed for this step.
(8) 6-(Hydroxymethyl)-7,8-dihydropterin => 6-Hydroxymethyl-7,8-dihydropterin diphosphate. ATP + 6-(Hydroxymethyl)-7,8-dihydropterin <=> AMP + 6-Hydroxymethyl-7,8-dihydropterin diphosphate (R03503, EC 2.7.6.3). Catalysed by 2-amino-4-hydroxy-6-hydroxymethyldihydropteridine diphosphokinase / dihydropteroate synthase: TGME49_259550 (7899061).
(9) From the product of step 7: 6-(Hydroxymethyl)-7,8-dihydropterin => Dihydropteroate. 6-(Hydroxymethyl)-7,8-dihydropterin + 4-Aminobenzoate <=> Dihydropteroate + H2O (R03066, EC 2.5.1.15). Catalysed by 2-amino-4-hydroxy-6-hydroxymethyldihydropteridine diphosphokinase / dihydropteroate synthase: TGME49_259550.
(10) From the product of step 8: 6-Hydroxymethyl-7,8-dihydropterin diphosphate => Dihydropteroate. 6-Hydroxymethyl-7,8-dihydropterin diphosphate + 4-Aminobenzoate <=> Diphosphate + Dihydropteroate (R03067, EC 2.5.1.15). Catalysed by 2-amino-4-hydroxy-6-hydroxymethyldihydropteridine diphosphokinase / dihydropteroate synthase: TGME49_259550.
(11) Dihydropteroate => Dihydrofolate. ATP + Dihydropteroate + L-Glutamate <=> ADP + Orthophosphate + Dihydrofolate (R02237, EC 6.3.2.12, 6.3.2.17). Catalysed by dihydrofolate synthase / folylpolyglutamate synthase: TGME49_271350 (7897017).
(12) Dihydrofolate <=> Tetrahydrofolate. Tetrahydrofolate + NAD+ <=> Dihydrofolate + NADH + H+ (R00936, EC 1.5.1.3). Catalysed by dihydrofolate reductase / thymidylate synthase: TGME49_249180 (7899539). Alternatively: Tetrahydrofolate + NADP+ <=> Dihydrofolate + NADPH + H+ (R00939, EC 1.5.1.3). Catalysed by dihydrofolate reductase / thymidylate synthase: TGME49_249180.

## Further reactions
* 6-Pyruvoyltetrahydropterin => Tetrahydrobiopterin. Tetrahydrobiopterin + 2 NADP+ <=> 6-Pyruvoyltetrahydropterin + 2 NADPH + 2 H+ (R08208, EC 1.1.1.153). Catalysed by sepiapterin reductase: TGME49_231920 (7899815).
* (8S)-3',8-Cyclo-7,8-dihydroguanosine 5'-triphosphate => Precursor Z. (8S)-3',8-Cyclo-7,8-dihydroguanosine 5'-triphosphate + H2O <=> Precursor Z + Diphosphate (R11372, EC 4.6.1.17). Catalysed by cyclic pyranopterin monophosphate synthase: TGME49_240930 (7898350).
* Molybdopterin => Adenylated molybdopterin. ATP + Molybdopterin <=> Diphosphate + Adenylated molybdopterin (R09726, EC 2.7.7.75). Catalysed by gephyrin: TGME49_293480 (7900008).
* Adenylated molybdopterin => Molybdoenzyme molybdenum cofactor. Adenylated molybdopterin + Molybdate <=> Molybdoenzyme molybdenum cofactor + AMP + H2O (R09735, EC 2.10.1.1). Catalysed by gephyrin: TGME49_293480.
* Dihydrofolate <=> Folate. Dihydrofolate + NAD+ <=> Folate + NADH + H+ (R02235, EC 1.5.1.3). Catalysed by dihydrofolate reductase / thymidylate synthase: TGME49_249180.
* Folate => Tetrahydrofolate. Tetrahydrofolate + 2 NAD+ <=> Folate + 2 NADH + 2 H+ (R00937, EC 1.5.1.3). Catalysed by dihydrofolate reductase / thymidylate synthase: TGME49_249180.
* Tetrahydrofolate <=> THF-L-glutamate. ATP + Tetrahydrofolate + L-Glutamate <=> ADP + Orthophosphate + THF-L-glutamate (R00942, EC 6.3.2.17). Catalysed by dihydrofolate synthase / folylpolyglutamate synthase: TGME49_271350.
* Folate => Tetrahydrofolate. Tetrahydrofolate + 2 NADP+ <=> Folate + 2 NADPH + 2 H+ (R00940, EC 1.5.1.3). Catalysed by dihydrofolate reductase / thymidylate synthase: TGME49_249180.
* Dihydrofolate <=> Folate. Dihydrofolate + NADP+ <=> Folate + NADPH + H+ (R02236, EC 1.5.1.3). Catalysed by dihydrofolate reductase / thymidylate synthase: TGME49_249180.
* 6-Pyruvoyltetrahydropterin => 6-Lactoyl-5,6,7,8-tetrahydropterin. 6-Lactoyl-5,6,7,8-tetrahydropterin + NADP+ <=> 6-Pyruvoyltetrahydropterin + NADPH + H+ (R04285, EC 1.1.1.184). Catalysed by carbonyl reductase 1: TGME49_290890 (7896448).
* 6-Lactoyl-5,6,7,8-tetrahydropterin => Tetrahydrobiopterin. Tetrahydrobiopterin + NADP+ <=> 6-Lactoyl-5,6,7,8-tetrahydropterin + NADPH + H+ (R01813, EC 1.1.1.153). Catalysed by sepiapterin reductase: TGME49_231920.
* Tetrahydrobiopterin => 4a-Hydroxytetrahydrobiopterin. L-Phenylalanine + Tetrahydrobiopterin + Oxygen <=> L-Tyrosine + 4a-Hydroxytetrahydrobiopterin (R07211, EC 1.14.16.1). Catalysed by phenylalanine-4-hydroxylase: AAH2 (7893605).
* 4a-Hydroxytetrahydrobiopterin => Dihydrobiopterin. 4a-Hydroxytetrahydrobiopterin <=> Dihydrobiopterin + H2O (R04734, EC 4.2.1.96). Catalysed by 4a-hydroxytetrahydrobiopterin dehydratase: TGME49_226010 (7897410).
* Dihydrobiopterin <=> Tetrahydrobiopterin. Dihydrobiopterin + NADH + H+ <=> Tetrahydrobiopterin + NAD+ (R01793, EC 1.5.1.34). Catalysed by dihydropteridine reductase: TGME49_285750 (7896238).
* Dihydrobiopterin <=> Tetrahydrobiopterin. Dihydrobiopterin + NADPH + H+ <=> Tetrahydrobiopterin + NADP+ (R01794, EC 1.5.1.34). Catalysed by dihydropteridine reductase: TGME49_285750.
* Sepiapterin => 7,8-Dihydrobiopterin. 7,8-Dihydrobiopterin + NADP+ <=> Sepiapterin + NADPH + H+ (R02975, EC 1.1.1.153, 1.1.1.184). Catalysed by sepiapterin reductase: TGME49_231920; carbonyl reductase 1: TGME49_290890.
* 6-Pyruvoyltetrahydropterin => 6-(1'-Hydroxy-2'-oxopropyl)-tetrahydropterin. 6-(1'-Hydroxy-2'-oxopropyl)-tetrahydropterin + NADP+ <=> 6-Pyruvoyltetrahydropterin + NADPH + H+ (R11763, EC 1.1.1.153). Catalysed by sepiapterin reductase: TGME49_231920.
* Molybdoenzyme molybdenum cofactor => Thio-molybdenum cofactor. Molybdoenzyme molybdenum cofactor + L-Cysteine + Reduced acceptor + H+ <=> Thio-molybdenum cofactor + L-Alanine + H2O + Acceptor (R11583, EC 2.8.1.9). Catalysed by molybdenum cofactor sulfurtransferase: TGME49_300350 (7895191).
* Chorismate => 4-Amino-4-deoxychorismate. Chorismate + L-Glutamine <=> 4-Amino-4-deoxychorismate + L-Glutamate (R01716, EC 2.6.1.85). Catalysed by para-aminobenzoate synthetase: TGME49_202920 (7894143).
* THF-polyglutamate <=> THF-polyglutamate. ATP + THF-polyglutamate(n) + L-Glutamate <=> ADP + Orthophosphate + THF-polyglutamate(n+1) (R04241, EC 6.3.2.17). Catalysed by dihydrofolate synthase / folylpolyglutamate synthase: TGME49_271350.

## Compounds on the reference map, across all species
GTP; Tetrahydrofolate; 5-Phospho-alpha-D-ribose 1-diphosphate; 4-Hydroxybenzoate; Chorismate; Glycolaldehyde; Dihydrobiopterin; Tetrahydrobiopterin; Dihydrofolate; Folate; 4-Aminobenzoate; Sepiapterin; Dihydropteroate; 5,6,7,8-Tetrahydromethanopterin; 6-(Hydroxymethyl)-7,8-dihydropterin; 2,5-Diamino-6-(5-phospho-D-ribosylamino)pyrimidin-4(3H)-one; Pyrimidodiazepine; 7,8-Dihydrobiopterin; THF-polyglutamate; 6-Pyruvoyltetrahydropterin; 6-Lactoyl-5,6,7,8-tetrahydropterin; 6-Hydroxymethyl-7,8-dihydropterin diphosphate; 7,8-Dihydroneopterin; 7,8-Dihydroneopterin 3'-triphosphate; Formamidopyrimidine nucleoside triphosphate; 2,5-Diaminopyrimidine nucleoside triphosphate; Molybdopterin; Dihydroneopterin phosphate; Neopterin; 7,8-Dihydromethanopterin; 2,5-Diamino-6-(5'-triphosphoryl-3',4'-trihydroxy-2'-oxopentyl)-amino-4-oxopyrimidine; Biopterin; THF-L-glutamate; 4-Amino-4-deoxychorismate; 4a-Hydroxytetrahydrobiopterin; 7-Cyano-7-carbaguanine; 7-Aminomethyl-7-carbaguanine; Molybdoenzyme molybdenum cofactor; Precursor Z; Tetrahydrosarcinapterin; Adenylated molybdopterin; Guanylyl molybdenum cofactor; 6-Carboxy-5,6,7,8-tetrahydropterin; 7-Carboxy-7-carbaguanine; L-threo-Tetrahydrobiopterin; 4-(beta-D-Ribofuranosyl)aniline 5'-phosphate; N-[(7,8-Dihydropterin-6-yl)methyl]-4-(beta-D-ribofuranosyl)aniline 5'-phosphate; 7,8-Dihydroneopterin 2'-phosphate; 7,8-Dihydroneopterin 2',3'-cyclic phosphate; 5,6,7,8-Tetrahydromonapterin; 7,8-Dihydromonapterin; 7,8-Dihydroxanthopterin; 7,8-Dihydromonapterin 3'-triphosphate; 4-(beta-D-Ribofuranosyl)phenol 5'-phosphate; (8S)-3',8-Cyclo-7,8-dihydroguanosine 5'-triphosphate; Cytidylyl molybdenum cofactor; Thio-molybdenum cofactor; 6-(1'-Hydroxy-2'-oxopropyl)-tetrahydropterin

## Related pathways
* Purine metabolism; Phenylalanine, tyrosine and tryptophan biosynthesis; One carbon pool by folate
